Organism: Clostridium butyricum E4 str. BoNT E BL5262. Proteins placed by automatic annotation (unreviewed entries).

Member: glucose-1-phosphate adenylyltransferase (EC 2.7.7.27). Genes: glgC (CLP_4443, C4IMA9)
  alpha-D-glucose 1-phosphate + ATP + H(+) = ADP-alpha-D-glucose + diphosphate [RHEA:12120]
Member: starch synthase (EC 2.4.1.21). Genes: glgA (CLP_4446, C4IMB2)
  [(1->4)-alpha-D-glucosyl](n) + ADP-alpha-D-glucose = [(1->4)-alpha-D-glucosyl](n+1) + ADP + H(+) [RHEA:18189]
Other members. Genes: glgB (CLP_1310, C4IKS7), glgB (CLP_4447, C4IMB3)

Pathway: glycogen biosynthesis (glycan biosynthesis) in Clostridium butyricum E4 str. BoNT E BL5262.
